EMBL GEMs Nocardiopsis trehalosi NBRC 14201: Vitamins and Cofactor Biosynthesis
Organism: Nocardiopsis trehalosi NBRC 14201
3 reactions and 3 genes.
The model file names no subsystems; reactions are grouped by the subsystem or pathway that their identifiers have in BiGG, VMH, KEGG or MetaCyc, so a group may be only a fragment of its pathway.

1. Acyl Carrier Protein Synthase (ACPS), EC 3.6.1.-
   CoA + H2O → 2 H+ + Pantetheine 4'-phosphate + Adenosine 3',5'-bisphosphate  (cytosol)
   Genes: WP_084469230.1

2. 2C-methyl-D-erythritol 2,4 cyclodiphosphate dehydratase (MECDPDH4)
   2-C-methyl-D-erythritol 2,4-cyclodiphosphate + H+ + Ferredoxin (reduced form 4:2) → 1-hydroxy-2-methyl-2-(E)-butenyl 4-diphosphate + H2O + Ferredoxin (oxidized form 4:2)  (cytosol)
   Genes: WP_067966389.1

3. Phosphopantothenate-cysteine ligase (PPNCL), EC 6.3.2.5
   D-4'-Phosphopantothenate + CTP + L-Cysteine → N-((R)-4-Phosphopantothenoyl)-L-cysteine + CDP + H+ + Phosphate  (cytosol)
   Genes: WP_084468764.1

Genes: WP_084469230.1, WP_067966389.1, WP_084468764.1